A KEGG organism pathway
Organism: Paenibacillus elgii (Prokaryotes > Bacteria > Bacilli > Paenibacillus)
Genes are placed on KEGG's reference pathway by orthology. The organism may not use every step.
Only part of this genome's gene assignments is listed here.

## Reactions
- L-Glutamate => L-Glutamyl 5-phosphate. ATP + L-Glutamate <=> ADP + L-Glutamyl 5-phosphate (R00239, EC 2.7.2.11). Catalysed by glutamate 5-kinase: proB (ACJ7K1_20160).

The pathway described above: Carbapenem biosynthesis - Paenibacillus elgii
KEGG pathway pelg00332
Class: Metabolism > Biosynthesis of other secondary metabolites

Carbapenems are broad-spectrum beta-lactam antibiotics, which are often considered as the antibiotics of last resort. A naturally occurring carbapenem, thienamycin, was first discovered in Streptomyces cattleya. This diagram shows how a simple carbapenem, carbapenem-3-carboxylate, is synthesized from malonyl-CoA and pyrroline-5-carboxylate. For structurally complex carbapenems, such as thienamycin, olivanic acid, epi-thienamycin and carbapenems of the OA-6129 group, uncertainty remains about the mechanism and timing for the inversion of the C-5 carbapenam bridgehead, the desaturation of the C-2/C-3 bond and the attachment of the C-2 and C-6 side chains.
